Pathway: Oxidative phosphorylation - Campylobacter avium
KEGG pathway cavi00190
Organism: Campylobacter avium (Prokaryotes > Bacteria > Campylobacterota > Campylobacter)
The steps and any description are KEGG's general ones. This genome's genes are matched to them by orthology.
Class: Metabolism > Energy metabolism

## Reactions
Succinate + Quinone => Fumarate + Hydroquinone. Quinone + Succinate <=> Hydroquinone + Fumarate (R02164, EC 1.3.5.1). Catalysed by succinate dehydrogenase flavoprotein subunit: frdA (CAV_0913); succinate dehydrogenase iron-sulfur subunit: frdB (CAV_0912); succinate dehydrogenase subunit C: frdC (CAV_0914).
Ubiquinone + NADH + H+ => Ubiquinol + NAD+. Ubiquinone + NADH + H+ + 4 H+ <=> Ubiquinol + NAD+ + 4 H+ (R11945, EC 7.1.1.2). Catalysed by NADH-quinone oxidoreductase subunit F: CAV_0199.

## Other genes on the map
CAV_1150: NADH dehydrogenase [K03885; EC 1.6.5.9]
CAV_1663: NADH dehydrogenase [K03885; EC 1.6.5.9]
petA (CAV_0335): ubiquinol cytochrome c oxidoreductase PetABC, 2Fe-2S subunit [K00411; EC 7.1.1.8]
petB (CAV_0336): ubiquinol cytochrome c oxidoreductase PetABC, cytochrome b subunit [K00412]
petC (CAV_0337): ubiquinol cytochrome c oxidoreductase PetABC, membrane-bound cytochrome c subunit [K00413]
ccoN (CAV_1505): cytochrome c oxidase CcoNOPQ, cbb3-type, subunit I [K00404; EC 7.1.1.9]
ccoO (CAV_1504): cytochrome c oxidase CcoNOPQ, cbb3-type, membrane-bound monoheme cytochrome c subunit II [K00405]
ccoQ (CAV_1503): cytochrome c oxidase CcoNOPQ, cbb3-type, subunit IV [K00407]
ccoP (CAV_1502): cytochrome c oxidase CcoNOPQ, cbb3-type, membrane-bound monoheme cytochrome c subunit III [K00406]
cccA (CAV_0355): periplasmic monoheme cytochrome c553 [K08738]
atpA (CAV_1351): ATP synthase, F1 complex, alpha subunit [K02111; EC 7.1.2.2, 7.2.2.1]
atpD (CAV_1349): ATP synthase, F1 complex, beta subunit [K02112; EC 7.1.2.2, 7.2.2.1]
atpG (CAV_1350): ATP synthase, F1 complex, gamma subunit [K02115]
atpH (CAV_1352): ATP synthase, F1 complex, delta subunit [K02113]
atpC (CAV_1348): ATP synthase, F1 complex, epsilon subunit [K02114]
atpB (CAV_1144): ATP synthase, F0 complex, a subunit [K02108]
atpF (CAV_1353): ATP synthase, F0 complex, b subunit [K02109]
atpF' (CAV_1354): ATP synthase, F0 complex, b' subunit [K02109]
atpE (CAV_0788): ATP synthase, F0 complex, c subunit [K02110]
ppa (CAV_1005): inorganic pyrophosphatase [K01507; EC 3.6.1.1]
ppk (CAV_1229): polyphosphate kinase [K00937; EC 2.7.4.1]
ppk2 (CAV_0472): polyphosphate kinase 2 [K22468; EC 2.7.4.34]

## Modules complete in this genome
Cytochrome c oxidase, cbb3-type (M00156)
Cytochrome bc1 complex respiratory unit (M00151)
F-type ATPase, prokaryotes and chloroplasts (M00157)
